A KEGG organism pathway
Organism: Exiguobacterium alkaliphilum (Prokaryotes > Bacteria > Bacilli > Exiguobacterium)
Projected from a reference pathway through KEGG orthologs, so not all of it need apply to this organism.

Reactions
1-Hydroxymethylnaphthalene => 1-Naphthaldehyde. 1-Hydroxymethylnaphthalene + NAD+ <=> 1-Naphthaldehyde + NADH + H+ (R06917, EC 1.1.1.1). Catalysed by S-(hydroxymethyl)glutathione dehydrogenase / alcohol dehydrogenase: KB235_12575; acetaldehyde dehydrogenase / alcohol dehydrogenase: adhE (KB235_09840).
(2-Naphthyl)methanol => 2-Naphthaldehyde. (2-Naphthyl)methanol + NAD+ <=> 2-Naphthaldehyde + NADH + H+ (R06927, EC 1.1.1.1). Catalysed by S-(hydroxymethyl)glutathione dehydrogenase / alcohol dehydrogenase: KB235_12575; acetaldehyde dehydrogenase / alcohol dehydrogenase: adhE.

The pathway described above: Naphthalene degradation - Exiguobacterium alkaliphilum
KEGG pathway eap00626
Class: Metabolism > Xenobiotics biodegradation and metabolism
